Regulon: LOC103326540 targets
Species: Prunus mume
Database: PlantRegMap
Product: ethylene-responsive transcription factor 3-like
Method: promoter motif matches that lie in conserved elements or pass the FunTFBS conservation filter

Targets with a functional binding site (FunTFBS) (184):
LOC103318576, LOC103318678, LOC103318736, LOC103318737, LOC103318874, LOC103319058, LOC103319148, LOC103319311, LOC103319345, LOC103319349, LOC103319447, LOC103319505, LOC103319631, LOC103319689, LOC103319864, LOC103320041, LOC103320097, LOC103320141, LOC103320333, LOC103320343, LOC103320344, LOC103320371, LOC103320378, LOC103320399, LOC103320506,
LOC103320604, LOC103320609, LOC103320711, LOC103320721, LOC103320817, LOC103320859, LOC103320919, LOC103320932, LOC103320954, LOC103321096, LOC103321105, LOC103321184, LOC103321310, LOC103321412, LOC103321591, LOC103321616, LOC103321715, LOC103321766, LOC103322030, LOC103322034, LOC103322046, LOC103322114, LOC103322569, LOC103322573, LOC103322663,
LOC103322800, LOC103323002, LOC103323050, LOC103323388, LOC103323782, LOC103323948, LOC103323952, LOC103324186, LOC103324274, LOC103324651, LOC103324670, LOC103324725, LOC103324800, LOC103325252, LOC103325319, LOC103325631, LOC103325642, LOC103325899, LOC103326850, LOC103327260, LOC103327690, LOC103327737, LOC103327936, LOC103328028, LOC103328158,
LOC103328655, LOC103329034, LOC103329514, LOC103329640, LOC103329852, LOC103330421, LOC103330557, LOC103330592, LOC103330621, LOC103330628, LOC103330673, LOC103330711, LOC103331363, LOC103331606, LOC103331806, LOC103331857, LOC103331886, LOC103332055, LOC103332296, LOC103332660, LOC103332699, LOC103332770, LOC103332794, LOC103333049, LOC103333075,
LOC103333190, LOC103333305, LOC103333506, LOC103333507, LOC103333542, LOC103333620, LOC103333717, LOC103333863, LOC103333930, LOC103333979, LOC103334071, LOC103334117, LOC103334135, LOC103334279, LOC103334328, LOC103334426, LOC103334495, LOC103334790, LOC103334820, LOC103334842, LOC103334883, LOC103334997, LOC103335251, LOC103335384, LOC103335393,
LOC103335637, LOC103335902, LOC103336084, LOC103336090, LOC103336270, LOC103336446, LOC103336648, LOC103336767, LOC103336886, LOC103337182, LOC103337364, LOC103337453, LOC103337836, LOC103338336, LOC103338380, LOC103338586, LOC103339324, LOC103339391, LOC103339790, LOC103339928, LOC103339965, LOC103339966, LOC103340135, LOC103340336, LOC103340817,
LOC103340820, LOC103340826, LOC103341319, LOC103341623, LOC103341763, LOC103341764, LOC103341825, LOC103341984, LOC103342563, LOC103342703, LOC103342838, LOC103342933, LOC103342976, LOC103343010, LOC103343122, LOC103343171, LOC103343958, LOC103344035, LOC103344531, LOC103344644, LOC103344716, LOC107880237, LOC107880430, LOC107880959, LOC107881154,
LOC107881156, LOC107881221, LOC107881256, LOC107881573, LOC107881578, LOC107881744, TRNAK-CUU, TRNAM-CAU, TRNAR-CCU

Targets with a motif in a conserved element (273):
LOC103333530, LOC103340192, LOC103338470, LOC103321169, LOC103328407, LOC103342529, TRNAG-GCC, LOC103332744, LOC103330213, LOC103325070, LOC103331682, LOC103328159, LOC103319424, LOC103327545, LOC103338587, LOC103337475, LOC103325774, LOC103325044, LOC103338607, LOC103342495, LOC103324689, LOC103329302, LOC103319657, LOC103338555, LOC103338112,
LOC103340270, LOC103325946, LOC103318585, LOC103334955, LOC103321849, LOC103331219, LOC103328972, LOC103322876, LOC103338641, LOC103338864, LOC103339079, LOC103338884, LOC103329393, LOC103343491, LOC103340156, rpl22, LOC103339683, LOC103330092, LOC103330854, LOC103330359, LOC103339672, LOC103331547, LOC103343950, LOC103328905, LOC103334291,
LOC103323193, LOC103343195, LOC103342512, LOC103322190, LOC103339657, LOC103343181, LOC103343278, LOC103341548, LOC103342385, LOC103338381, LOC103325261, LOC103319844, LOC103326957, LOC103329351, LOC103320864, LOC103330179, LOC103331107, LOC107881449, LOC103325543, LOC103332795, LOC103342773, LOC103322286, LOC103339504, LOC103344594, LOC103330549,
LOC103324951, LOC103339007, LOC103337224, LOC103338690, LOC103340354, LOC103340786, LOC103340844, LOC103333895, LOC103333084, LOC103320846, LOC103341641, LOC103329276, LOC103326532, LOC103329305, LOC103338050, LOC103321401, LOC103341291, LOC103340889, LOC103336597, LOC103340551, LOC103336630, LOC103339989, LOC103344585, LOC103342442, LOC103321359,
LOC103324672, LOC103326249, LOC103334622, LOC103319887, LOC103333967, LOC103337886, LOC103329892, LOC103336658, LOC103337696, LOC103327864, LOC103335039, LOC103332521, LOC103319031, LOC103331571, LOC103331791, LOC103338752, LOC103331078, LOC103322089, LOC103331205, LOC103328803, LOC103333964, LOC103327921, KNAT6, LOC103329425, LOC103330221,
LOC103334869, LOC103325563, LOC107880243, LOC103333353, LOC103320087, LOC103319851, LOC103322293, LOC103326349, LOC103340843, LOC103333054, LOC103324862, LOC103336258, LOC103320881, LOC103329657, LOC107880760, TRNAW-CCA, LOC103330085, LOC103331365, LOC103321850, LOC103329330, LOC103344492, LOC103338421, LOC103332034, LOC103324953, LOC103334872,
LOC103331166, LOC103333897, LOC103321720, LOC103319559, LOC103318963, LOC103330487, LOC103340402, LOC103330542, LOC103336058, LOC103333966, LOC103342424, LOC103336848, LOC103333456, LOC103326879, TRNAE-CUC, LOC103337391, LOC103342365, LOC103323859, LOC103325448, LOC103329777, LOC103339664, LOC103318644, LOC103318979, LOC103322620, LOC103324970,
LOC103321517, LOC103333915, LOC103332394, TRNAV-AAC, LOC103329498, LOC103337667, rps19, LOC103338058, LOC103338875, LOC103330412, LOC103324470, LOC103330849, LOC103328423, LOC103329329, LOC103334535, LOC103322908, LOC103339376, LOC103341762, LOC107880441, LOC103318762, LOC103334306, LOC103336271, LOC103327692, LOC103326281, LOC103331030,
LOC103341533, LOC103340243, LOC103328395, LOC103335805, LOC103334428, LOC103340524, LOC103338118, LOC103342333, LOC103344678, LOC103333060, LOC103332030, LOC103320611, LOC103335962, LOC103326985, LOC103342606, LOC103334802, LOC103320108, LOC103320201, LOC103332674, LOC103326683, LOC103330585, LOC103320104, LOC103327476, LOC103337900, LOC103319634,
LOC103326471, LOC103330556, LOC103342678, LOC103343933, LOC103326271, LOC103329779, LOC103344038, LOC103318851, LOC103338473, LOC103320586, LOC103343069, LOC103338876, LOC103319858, LOC103338425, TRNAQ-UUG, LOC103318810, LOC103333308, LOC103323262, LOC103335367, TRNAH-GUG, LOC103323956, LOC103331341, LOC103333819, LOC103338320, LOC103342968,
LOC103336266, LOC103342854, LOC103322887, LOC103330165, LOC103319769, LOC103331701, LOC103339662, LOC103338597, LOC103333331, LOC103340133, LOC103329250, LOC103335505, LOC103322031, LOC103327702, LOC103342463, LOC103323976, LOC107880806, LOC103340536, LOC103333632, LOC103330782, LOC103327250, LOC103334483, LOC103323608
